Pathway: Non-homologous end-joining - Primulina tabacum
KEGG pathway ptab03450
Organism: Primulina tabacum (Eukaryotes > Plants > Eudicots > African violet family)
Derived from the reference map by orthology, which does not show that the pathway is active here.
Only part of this genome's gene assignments is listed here.
Class: Genetic Information Processing > Replication and repair

[Genes]
* 142524738: DNA polymerase lambda [K03512; EC 2.7.7.7, 4.2.99.-]
* 142534090: flap endonuclease 1 isoform X1 [K04799; EC 3.1.-.-]
* 142545991: DNA ligase 4 [K10777; EC 6.5.1.1]
* 142540157: double-strand break repair protein MRE11 [K10865]
* 142556257: DNA repair protein RAD50 [K10866; EC 3.6.-.-]
* 142547566: ATP-dependent DNA helicase 2 subunit 1 [K10884]
